Ciclev10008921m.g targets
Citrus clementina, PlantRegMap

Method: promoter scan with the factor's binding motif, no further support

Genes with the motif in their promoter (328):
Ciclev10005384m.g, Ciclev10033889m.g, Ciclev10017907m.g, Ciclev10029196m.g, Ciclev10006955m.g, Ciclev10020420m.g, Ciclev10021430m.g, Ciclev10007983m.g, Ciclev10012394m.g, Ciclev10008338m.g, Ciclev10017261m.g, Ciclev10013129m.g, Ciclev10002709m.g, Ciclev10006225m.g, Ciclev10020877m.g, Ciclev10027279m.g, Ciclev10001225m.g, Ciclev10013927m.g, Ciclev10009935m.g, Ciclev10027654m.g, Ciclev10012588m.g, Ciclev10022818m.g, Ciclev10025951m.g, Ciclev10024990m.g, Ciclev10000923m.g,
Ciclev10022063m.g, Ciclev10027589m.g, Ciclev10002035m.g, Ciclev10026058m.g, Ciclev10002794m.g, Ciclev10033713m.g, Ciclev10014855m.g, Ciclev10006511m.g, Ciclev10018263m.g, Ciclev10032508m.g, Ciclev10014433m.g, Ciclev10017896m.g, Ciclev10029782m.g, Ciclev10019759m.g, Ciclev10014162m.g, Ciclev10017127m.g, Ciclev10031955m.g, Ciclev10015715m.g, Ciclev10020378m.g, Ciclev10002284m.g, Ciclev10021235m.g, Ciclev10001813m.g, Ciclev10018757m.g, Ciclev10011269m.g, Ciclev10013349m.g,
Ciclev10017801m.g, Ciclev10013978m.g, Ciclev10010237m.g, Ciclev10020981m.g, Ciclev10030057m.g, Ciclev10009041m.g, Ciclev10023457m.g, Ciclev10030193m.g, Ciclev10022382m.g, Ciclev10011219m.g, Ciclev10022156m.g, Ciclev10028503m.g, Ciclev10002417m.g, Ciclev10023364m.g, Ciclev10014448m.g, Ciclev10011834m.g, Ciclev10000037m.g, Ciclev10028372m.g, Ciclev10010342m.g, Ciclev10002814m.g, Ciclev10025114m.g, Ciclev10017543m.g, Ciclev10024448m.g, Ciclev10016252m.g, Ciclev10012214m.g,
Ciclev10009070m.g, Ciclev10003986m.g, Ciclev10005028m.g, Ciclev10013412m.g, Ciclev10014778m.g, Ciclev10032026m.g, Ciclev10006597m.g, Ciclev10030452m.g, Ciclev10002707m.g, Ciclev10014319m.g, Ciclev10027077m.g, Ciclev10016242m.g, Ciclev10012815m.g, Ciclev10007728m.g, Ciclev10010920m.g, Ciclev10004753m.g, Ciclev10011536m.g, Ciclev10010624m.g, Ciclev10010249m.g, Ciclev10030885m.g, Ciclev10010879m.g, Ciclev10024358m.g, Ciclev10024257m.g, Ciclev10013451m.g, Ciclev10015681m.g,
Ciclev10014336m.g, Ciclev10010070m.g, Ciclev10000719m.g, Ciclev10023251m.g, Ciclev10032511m.g, Ciclev10013999m.g, Ciclev10011958m.g, Ciclev10009997m.g, Ciclev10023641m.g, Ciclev10033998m.g, Ciclev10003660m.g, Ciclev10032018m.g, Ciclev10009269m.g, Ciclev10030115m.g, Ciclev10023647m.g, Ciclev10029402m.g, Ciclev10017464m.g, Ciclev10013627m.g, Ciclev10013980m.g, Ciclev10029715m.g, Ciclev10013131m.g, Ciclev10020565m.g, Ciclev10023967m.g, Ciclev10014002m.g, Ciclev10018935m.g,
Ciclev10027196m.g, Ciclev10024262m.g, Ciclev10024043m.g, Ciclev10006476m.g, Ciclev10023882m.g, Ciclev10004480m.g, Ciclev10014913m.g, Ciclev10027234m.g, Ciclev10010359m.g, Ciclev10025204m.g, Ciclev10031810m.g, Ciclev10027049m.g, Ciclev10006355m.g, Ciclev10029891m.g, Ciclev10027445m.g, Ciclev10011520m.g, Ciclev10018344m.g, Ciclev10024264m.g, Ciclev10022769m.g, Ciclev10029120m.g, Ciclev10028675m.g, Ciclev10014280m.g, Ciclev10005715m.g, Ciclev10024415m.g, Ciclev10014718m.g,
Ciclev10021279m.g, Ciclev10016210m.g, Ciclev10001564m.g, Ciclev10032692m.g, Ciclev10031100m.g, Ciclev10014852m.g, Ciclev10024175m.g, Ciclev10018472m.g, Ciclev10002029m.g, Ciclev10027641m.g, Ciclev10029663m.g, Ciclev10032361m.g, Ciclev10022653m.g, Ciclev10015292m.g, Ciclev10006861m.g, Ciclev10003888m.g, Ciclev10015779m.g, Ciclev10030689m.g, Ciclev10013503m.g, Ciclev10008687m.g, Ciclev10011669m.g, Ciclev10019275m.g, Ciclev10010061m.g, Ciclev10021856m.g, Ciclev10024790m.g,
Ciclev10030699m.g, Ciclev10010777m.g, Ciclev10018358m.g, Ciclev10033092m.g, Ciclev10009553m.g, Ciclev10025600m.g, Ciclev10024564m.g, Ciclev10024935m.g, Ciclev10023085m.g, Ciclev10016080m.g, Ciclev10003109m.g, Ciclev10033004m.g, Ciclev10023506m.g, Ciclev10000921m.g, Ciclev10013402m.g, Ciclev10025623m.g, Ciclev10005714m.g, Ciclev10026881m.g, Ciclev10032128m.g, Ciclev10012586m.g, Ciclev10029246m.g, Ciclev10013987m.g, Ciclev10027667m.g, Ciclev10025280m.g, Ciclev10022387m.g,
Ciclev10025290m.g, Ciclev10010377m.g, Ciclev10014542m.g, Ciclev10030540m.g, Ciclev10022272m.g, Ciclev10031163m.g, Ciclev10030976m.g, Ciclev10006148m.g, Ciclev10022060m.g, Ciclev10015433m.g, Ciclev10008862m.g, Ciclev10025935m.g, Ciclev10025322m.g, Ciclev10028117m.g, Ciclev10029167m.g, Ciclev10013847m.g, Ciclev10010150m.g, Ciclev10000029m.g, Ciclev10002935m.g, Ciclev10004000m.g, Ciclev10032182m.g, Ciclev10006192m.g, Ciclev10031101m.g, Ciclev10016066m.g, Ciclev10014005m.g,
Ciclev10026005m.g, Ciclev10015171m.g, Ciclev10008885m.g, Ciclev10019237m.g, Ciclev10007383m.g, Ciclev10020054m.g, Ciclev10025279m.g, Ciclev10022935m.g, Ciclev10027167m.g, Ciclev10032700m.g, Ciclev10013652m.g, Ciclev10020709m.g, Ciclev10006280m.g, Ciclev10001440m.g, Ciclev10018997m.g, Ciclev10010752m.g, Ciclev10020120m.g, Ciclev10019506m.g, Ciclev10027384m.g, Ciclev10013661m.g, Ciclev10033567m.g, Ciclev10024540m.g, Ciclev10008564m.g, Ciclev10012817m.g, Ciclev10023776m.g,
Ciclev10033392m.g, Ciclev10024233m.g, Ciclev10004905m.g, Ciclev10006963m.g, Ciclev10023410m.g, Ciclev10001531m.g, Ciclev10013593m.g, Ciclev10017883m.g, Ciclev10008372m.g, Ciclev10017932m.g, Ciclev10006135m.g, Ciclev10011556m.g, Ciclev10027901m.g, Ciclev10001195m.g, Ciclev10023812m.g, Ciclev10006750m.g, Ciclev10019777m.g, Ciclev10012654m.g, Ciclev10021289m.g, Ciclev10018930m.g, Ciclev10000100m.g, Ciclev10004938m.g, Ciclev10011960m.g, Ciclev10006778m.g, Ciclev10001931m.g,
Ciclev10000534m.g, Ciclev10002312m.g, Ciclev10024185m.g, Ciclev10021814m.g, Ciclev10033441m.g, Ciclev10018105m.g, Ciclev10012294m.g, Ciclev10009789m.g, Ciclev10019420m.g, Ciclev10027540m.g, Ciclev10024380m.g, Ciclev10029892m.g, Ciclev10020539m.g, Ciclev10030215m.g, Ciclev10014598m.g, Ciclev10022582m.g, Ciclev10013478m.g, Ciclev10033127m.g, Ciclev10011382m.g, Ciclev10023012m.g, Ciclev10026004m.g, Ciclev10014684m.g, Ciclev10025492m.g, Ciclev10001001m.g, Ciclev10025952m.g,
Ciclev10013142m.g, Ciclev10004908m.g, Ciclev10021991m.g, Ciclev10033951m.g, Ciclev10003245m.g, Ciclev10010734m.g, Ciclev10015031m.g, Ciclev10006782m.g, Ciclev10004626m.g, Ciclev10026376m.g, Ciclev10009612m.g, Ciclev10001767m.g, Ciclev10019616m.g, Ciclev10018875m.g, Ciclev10010165m.g, Ciclev10011991m.g, Ciclev10013312m.g, Ciclev10014314m.g, Ciclev10001086m.g, Ciclev10022509m.g, Ciclev10027866m.g, Ciclev10021105m.g, Ciclev10022019m.g, Ciclev10020935m.g, Ciclev10030069m.g,
Ciclev10026988m.g, Ciclev10018366m.g, Ciclev10020424m.g
